Organism: Paracidovorax avenae ATCC 19860. Proteins placed by automatic annotation (unreviewed entries).

Member: 4-hydroxybenzoate polyprenyltransferase (EC 2.5.1.39). Genes: ubiA (Acav_0568, F0Q663)
  all-trans-octaprenyl diphosphate + 4-hydroxybenzoate = 4-hydroxy-3-(all-trans-octaprenyl)benzoate + diphosphate [RHEA:27782]
Member: 2-methoxy-6-polyprenyl-1,4-benzoquinol methylase (EC 2.1.1.201); demethylmenaquinone methyltransferase (EC 2.1.1.163). Genes: ubiE (Acav_3562, F0QCH8)
  a 2-methoxy-6-(all-trans-polyprenyl)benzene-1,4-diol + S-adenosyl-L-methionine = a 5-methoxy-2-methyl-3-(all-trans-polyprenyl)benzene-1,4-diol + S-adenosyl-L-homocysteine + H(+) [RHEA:28286]
  a 2-demethylmenaquinol + S-adenosyl-L-methionine = a menaquinol + S-adenosyl-L-homocysteine + H(+) [RHEA:42640]
Member: 3-demethylubiquinol 3-O-methyltransferase (EC 2.1.1.64); 2-polyprenyl-6-hydroxyphenol methylase (EC 2.1.1.222). Genes: ubiG (Acav_1977, F0Q8W0)
  a 3-demethylubiquinol + S-adenosyl-L-methionine = a ubiquinol + S-adenosyl-L-homocysteine + H(+) [RHEA:44380]
  a 3-(all-trans-polyprenyl)benzene-1,2-diol + S-adenosyl-L-methionine = a 2-methoxy-6-(all-trans-polyprenyl)phenol + S-adenosyl-L-homocysteine + H(+) [RHEA:31411]
Member: 3-demethoxyubiquinol 3-hydroxylase (EC 1.14.99.60). Genes: coq7 (Acav_0883, F0Q9J9)
  a 5-methoxy-2-methyl-3-(all-trans-polyprenyl)benzene-1,4-diol + AH2 + O2 = a 3-demethylubiquinol + A + H2O [RHEA:50908]
Other members. Genes: Acav_0145 (F0Q166), ubiB (Acav_3559, F0QCH5)

Pathway: ubiquinone biosynthesis (cofactor biosynthesis) in Paracidovorax avenae ATCC 19860.
